L-methionine biosynthesis via de novo pathway in Colletotrichum orchidophilum

Class: Amino-acid biosynthesis. Proteins placed by automatic annotation (unreviewed entries).

Sub-pathway: L-homoserine from L-aspartate
Step 2 of 3: aspartate-semialdehyde dehydrogenase (EC 1.2.1.11). Genes: CORC01_01355 (A0A1G4BPB1)
  L-aspartate 4-semialdehyde + phosphate + NADP(+) = 4-phospho-L-aspartate + NADPH + H(+) [RHEA:24284]
Step 3 of 3: homoserine dehydrogenase (EC 1.1.1.3). Genes: CORC01_10154 (A0A1G4AZG5)
  L-homoserine + NADP(+) = L-aspartate 4-semialdehyde + NADPH + H(+) [RHEA:15761]

Not placed at a step:
Other members. Genes: CORC01_07702 (A0A1G4B681)
